A KEGG organism pathway
Organism: Staphylococcus muscae (Prokaryotes > Bacteria > Bacilli > Staphylococcus)
Projected from a reference pathway through KEGG orthologs, so not all of it need apply to this organism.
Only part of this genome's gene assignments is listed here.

Reactions
Nicotinate D-ribonucleotide <=> Deamino-NAD+. ATP + Nicotinate D-ribonucleotide <=> Diphosphate + Deamino-NAD+ (R03005, EC 2.7.7.18). Catalysed by nicotinate-nucleotide adenylyltransferase: nadD (C7J88_02030).
Deamino-NAD+ => NAD+. ATP + Deamino-NAD+ + Ammonia <=> AMP + Diphosphate + NAD+ (R00189, EC 6.3.1.5). Catalysed by NAD+ synthase: C7J88_04275.
Nicotinate D-ribonucleotide <=> Nicotinate. Nicotinate D-ribonucleotide + Diphosphate + ADP + Orthophosphate <=> Nicotinate + 5-Phospho-alpha-D-ribose 1-diphosphate + ATP + H2O + H+ (R01724, EC 6.3.4.21). Catalysed by nicotinate phosphoribosyltransferase: C7J88_04280.
Nicotinate D-ribonucleotide => Nicotinate D-ribonucleoside. Nicotinate D-ribonucleotide + H2O <=> Nicotinate D-ribonucleoside + Orthophosphate (R03346, EC 3.1.3.5). Catalysed by 5'-nucleotidase: C7J88_09895.
Nicotinate D-ribonucleoside <=> Nicotinate. Nicotinate D-ribonucleoside + Orthophosphate <=> Nicotinate + alpha-D-Ribose 1-phosphate + H+ (R02295, EC 2.4.2.1). Catalysed by purine-nucleoside phosphorylase: deoD (C7J88_04960), deoD (C7J88_07540).
Nicotinamide D-ribonucleotide <=> NAD+. ATP + Nicotinamide D-ribonucleotide <=> Diphosphate + NAD+ (R00137, EC 2.7.7.18). Catalysed by nicotinate-nucleotide adenylyltransferase: nadD.
NAD+ => NADP+. ATP + NAD+ <=> ADP + NADP+ (R00104, EC 2.7.1.23). Catalysed by NAD+ kinase: C7J88_10255.
NAD+ => Nicotinamide. NAD+ + Histone N6-acetyl-L-lysine + H2O <=> Nicotinamide + Histone-L-lysine + O-Acetyl-ADP-ribose + H+ (R10633, EC 2.3.1.286). Catalysed by NAD-dependent protein deacetylase/lipoamidase: C7J88_07560.
NAD+ => Nicotinamide. NAD+ + Protein N6-acetyl-L-lysine + H2O <=> Nicotinamide + Protein lysine + O-Acetyl-ADP-ribose + H+ (R10634, EC 2.3.1.286). Catalysed by NAD-dependent protein deacetylase/lipoamidase: C7J88_07560.
Nicotinamide D-ribonucleotide => Nicotinamide-beta-riboside. Nicotinamide D-ribonucleotide + H2O <=> Nicotinamide-beta-riboside + Orthophosphate (R02323, EC 3.1.3.5). Catalysed by 5'-nucleotidase: C7J88_09895.
Nicotinamide-beta-riboside <=> Nicotinamide. Nicotinamide-beta-riboside + Orthophosphate <=> Nicotinamide + alpha-D-Ribose 1-phosphate (R02294, EC 2.4.2.1). Catalysed by purine-nucleoside phosphorylase: deoD.

The pathway described above: Nicotinate and nicotinamide metabolism - Staphylococcus muscae
KEGG pathway smus00760
Class: Metabolism > Metabolism of cofactors and vitamins
